MapMan bin: Chromatin organisation > nucleosome remodeling > SWI/SNF chromatin remodeling complexes > plant-specific components
Species: Triticum dicoccoides
Database: MapMan bin assignment (PLAZA 5.0)
Identifier: 12.4.1.3
Parent bin: Chromatin organisation > nucleosome remodeling > SWI/SNF chromatin remodeling complexes
Child terms with annotated genes: Chromatin organisation > nucleosome remodeling > SWI/SNF chromatin remodeling complexes > plant-specific components > component LFR (2); Chromatin organisation > nucleosome remodeling > SWI/SNF chromatin remodeling complexes > plant-specific components > component G2481-1 (2); Chromatin organisation > nucleosome remodeling > SWI/SNF chromatin remodeling complexes > plant-specific components > component DSSP-related (4); Chromatin organisation > nucleosome remodeling > SWI/SNF chromatin remodeling complexes > plant-specific components > component LUH (8)

Chromatin organisation > nucleosome remodeling > SWI/SNF chromatin remodeling complexes > plant-specific components > component LFR (2):
- TRIDC6AG031250
- TRIDC6BG038330

Chromatin organisation > nucleosome remodeling > SWI/SNF chromatin remodeling complexes > plant-specific components > component G2481-1 (2):
TRIDC1BG038740, LOC119275979

Chromatin organisation > nucleosome remodeling > SWI/SNF chromatin remodeling complexes > plant-specific components > component DSSP-related (4):
LOC119284913, LOC119311862, LOC119291221, LOC119303189

Chromatin organisation > nucleosome remodeling > SWI/SNF chromatin remodeling complexes > plant-specific components > component LUH (8):
TRIDC3AG032470 TRIDC3BG037030 LOC119337510 TRIDC3AG015340 TRIDC3BG037060 LOC119318475 TRIDC3AG032480 LOC119324225
